Lipid metabolism > lipid trafficking > fatty acid transporter (ABCA)
Anthoceros agrestis, MapMan bin assignment (PLAZA 5.0)

Identifier: 5.8.5
Parent bin: Lipid metabolism > lipid trafficking

Genes assigned to this bin (2):
- AagrBONN_evm.TU.Sc2ySwM_368.713
- AagrBONN_evm.TU.Sc2ySwM_368.787
